Organism: Homo sapiens
Evidence: text mining, prediction, high-throughput screens or automatic expansion of pathway diagrams; not curated as such by hand

Text-mined or predicted regulation:
HIF1A (Hypoxia-inducible factor 1-alpha) regulates transcription of [this gene product] [HTRIdb, PAZAR, DoRothEA confidence D; PMID 19828020]
Transcription factors without a cited paper, each regulates transcription of [this gene product]: BCL3 [ENCODE-proximal]; CTCF, E2F4, ETS1, VDR [PAZAR, DoRothEA confidence D]; ELK1 [ReMap, DoRothEA confidence D]

Target: PAIP2
Identifier: Q9BPZ3
Protein name: Polyadenylate-binding protein-interacting protein 2